S-adenosyl-L-methionine biosynthesis in Tsukamurella conjunctivitidis

Class: Amino-acid biosynthesis. Proteins placed by automatic annotation (unreviewed entries).

Sub-pathway: S-adenosyl-L-methionine from L-methionine
Step 1 of 1: methionine adenosyltransferase (EC 2.5.1.6). Genes: metK (FK530_07460, A0A5C5S3P9)
  L-methionine + ATP + H2O = S-adenosyl-L-methionine + phosphate + diphosphate [RHEA:21080]
